Protein glycosylation in Halobaculum gomorrense

Class: Protein modification. Proteins placed by automatic annotation (unreviewed entries).

Other members. Genes: SAMN05443636_2826 (A0A1M5TSW4)
